Organism: Lonicera japonica
Source: MapMan bin assignment (PLAZA 5.0)

Genes assigned to this bin (2):
- Lj6A751T55
- Lj9C535T9

MapMan bin: RNA biosynthesis > RNA polymerase II-dependent transcription > transcription co-activation > SAGA complex > SPT recruitment module > component SPT20/ADA5
Identifier: 15.3.4.3.3.3
Parent bin: RNA biosynthesis > RNA polymerase II-dependent transcription > transcription co-activation > SAGA complex > SPT recruitment module
